Hypericibacter-adhaerens (paromita98/RECONSTRUCTION-OF-GENOME-SCALE-METABOLIC-MODEL): PWY-8148
Organism: Hypericibacter adhaerens
6 reactions and 1 gene.

- ATP + NAD → H+ + ADP + NADP in the cytosol. ATP:NAD+ 2'-phosphotransferase (EC 2.7.1.23), encoded by NZ_CP042582_1_3963143_3963841. KEGG R00104; MetaNetX MNXR101882.
- NAD + GTP → H+ + NADP + GDP in the cytosol. NAD kinase (GTP) (EC 2.7.1.23), encoded by NZ_CP042582_1_3963143_3963841.
- NAD + dATP → H+ + NADP + dADP in the cytosol. NAD kinase (dATP) (EC 2.7.1.23), encoded by NZ_CP042582_1_3963143_3963841.
- NAD + dGTP → H+ + NADP + dGDP in the cytosol. NAD kinase (dGTP) (EC 2.7.1.23), encoded by NZ_CP042582_1_3963143_3963841.
- NAD + dCTP → H+ + NADP + dCDP in the cytosol. NAD kinase (dCTP) (EC 2.7.1.23), encoded by NZ_CP042582_1_3963143_3963841.
- NAD + TTP → H+ + NADP + dTDP in the cytosol. NAD kinase (dTTP) (EC 2.7.1.23), encoded by NZ_CP042582_1_3963143_3963841.